Pathway: Cyanoamino acid metabolism - Desulforapulum autotrophicum
KEGG pathway dat00460
Organism: Desulforapulum autotrophicum (Prokaryotes > Bacteria > Thermodesulfobacteriota > Desulforapulum)
The steps and any description are KEGG's general ones. This genome's genes are matched to them by orthology.
Class: Metabolism > Metabolism of other amino acids

Reactions
* L-Asparagine => L-Aspartate. L-Asparagine + H2O <=> L-Aspartate + Ammonia (R00485, EC 3.5.1.1). Catalysed by L-asparaginase: aspG (HRM2_18740).
* Glycine <=> L-Serine. 5,10-Methylenetetrahydrofolate + Glycine + H2O <=> Tetrahydrofolate + L-Serine (R00945, EC 2.1.2.1). Catalysed by glycine hydroxymethyltransferase: glyA (HRM2_31300).
